# ABC transporters - Moraxella bovoculi
KEGG pathway mbl02010
Organism: Moraxella bovoculi (Prokaryotes > Bacteria > other Gammaproteobacteria > Moraxella)
The steps and any description are KEGG's general ones. This genome's genes are matched to them by orthology.
Class: Environmental Information Processing > Membrane transport

The ATP-binding cassette (ABC) transporters form one of the largest known protein families, and are widespread in bacteria, archaea, and eukaryotes. They couple ATP hydrolysis to active transport of a wide variety of substrates such as ions, sugars, lipids, sterols, peptides, proteins, and drugs. The structure of a prokaryotic ABC transporter usually consists of three components; typically two integral membrane proteins each having six transmembrane segments, two peripheral proteins that bind and hydrolyze ATP, and a periplasmic (or lipoprotein) substrate-binding protein. Many of the genes for the three components form operons as in fact observed in many bacterial and archaeal genomes. On the other hand, in a typical eukaryotic ABC transporter, the membrane spanning protein and the ATP-binding protein are fused, forming a multi-domain protein with the membrane-spanning domain (MSD) and the nucleotide-binding domain (NBD).

Interactions and regulation (reference wiring, genes placed by orthology)
- Orthophosphate is linked to the complex of AAX09_02905 [pstB] + AAX09_02900 [pstA] + AAX09_02895 [pstC] + AAX09_02890 [pstS] (relation type not given).
- Nitrate/Nitrite/Cyanate is linked to the complex of AAX09_09525 [nrtC] + AAX09_09520 [nrtB] + AAX09_09515 [nrtA] (relation type not given).
- 4-Amino-5-hydroxymethyl-2-methylpyrimidine/N-Formyl-4-amino-5-aminomethyl-2-methylpyrimidine is linked to the complex of AAX09_00600 [thiZ] + AAX09_00605 [thiX] + AAX09_00610 [thiY] (relation type not given).
- Fe3+ is linked to the complex of AAX09_07840 [afuC] + AAX09_07835 [afuB] + AAX09_07830 [afuA] (relation type not given).
- Molybdate is linked to the complex of AAX09_01350 [modC] + modB + AAX09_01340 [modA] (relation type not given).
- Lipoprotein is linked to the complex of AAX09_02790 [lolD] + AAX09_02785 [lolC_E_F] (relation type not given).
- Lipopolysaccharide is linked to the complex of AAX09_05295 [lptB] + AAX09_00250 [lptG] + AAX09_00245 [lptF] (relation type not given).
- Heme is linked to the complex of AAX09_06960 [ccmA] + AAX09_06955 [ccmB] + AAX09_01395 [ccmC] (relation type not given).
- L-Lysine/L-Arginine/L-Ornithine is linked to the complex of AAX09_09465 [putative lysine/arginine/ornithine/histidine/octopine transport system permease protein] + AAX09_09445 [putative lysine/arginine/ornithine/histidine/octopine transport system ATP-binding protein] + AAX09_09470 [putative lysine/arginine/ornithine/histidine/octopine transport system permease protein] + AAX09_09455 [putative lysine/arginine/ornithine/histidine/octopine transport system substrate-binding protein]/AAX09_09450 [putative lysine/arginine/ornithine/histidine/octopine transport system substrate-binding protein]/AAX09_09460 [putative lysine/arginine/ornithine/histidine/octopine transport system substrate-binding protein] (relation type not given).
- D-Methionine is linked to the complex of metN + AAX09_01415 [metI] + metQ (relation type not given).
- Oligopeptide is linked to the complex of AAX09_05640 [oppF] + AAX09_05645 [oppC] + oppB + AAX09_00180 [oppA]/AAX09_05655 [oppA] (relation type not given).
- Zinc cation is linked to the complex of AAX09_01520 [znuC] + AAX09_01515 [znuB] + AAX09_01530 [znuA] (relation type not given).
- Fe2+/Manganese is linked to the complex of AAX09_01865 [sitD] + AAX09_01860 [sitC] + AAX09_01850 [sitA] (relation type not given).

Genes
- AAX09_09515: nitrate ABC transporter substrate-binding protein [K15576]
- AAX09_09520: nitrate ABC transporter permease [K15577]
- AAX09_09525: nitrate ABC transporter ATPase [K15578; EC 7.3.2.4]
- AAX09_00610: thiamine biosynthesis protein [K15598]
- AAX09_00605: ABC transporter permease [K15599]
- AAX09_00600: phosphonate ABC transporter ATP-binding protein [K15600]
- AAX09_01340: hypothetical protein [K02020]
- modB (AAX09_01345): molybdate ABC transporter permease [K02018]
- AAX09_01350: molybdenum ABC transporter ATPase [K02017; EC 7.3.2.5]
- AAX09_07830: ABC transporter substrate-binding protein [K02012]
- AAX09_07835: ABC transporter permease [K02011]
- AAX09_07840: hypothetical protein [K02010; EC 7.2.2.7]
- AAX09_02890: phosphate ABC transporter substrate-binding protein [K02040]
- AAX09_02895: phosphate ABC transporter permease [K02037]
- AAX09_02900: hypothetical protein [K02038]
- AAX09_02905: phosphate ABC transporter ATP-binding protein [K02036; EC 7.3.2.1]
- AAX09_09455: ABC transporter substrate-binding protein [K23055]
- AAX09_09450: ABC transporter substrate-binding protein [K23055]
- AAX09_09460: ABC transporter substrate-binding protein [K23055]
- AAX09_09465: ABC transporter permease [K23056]
- AAX09_09470: ABC transporter permease [K23057]
- AAX09_09445: amino acid transporter [K23058; EC 7.4.2.1]
- metQ (AAX09_01410): DL-methionine transporter substrate-binding subunit [K02073]
- AAX09_01415: methionine ABC transporter permease [K02072]
- metN (AAX09_01420): DL-methionine transporter ATP-binding subunit [K02071]
- AAX09_00180: peptide ABC transporter substrate-binding protein [K15580]
- AAX09_05655: peptide ABC transporter substrate-binding protein [K15580]
- oppB (AAX09_05650): oligopeptide transporter permease [K15581]
- AAX09_05645: peptide ABC transporter permease [K15582]
- AAX09_05640: microcin ABC transporter ATP-binding protein [K10823, K15583]
- AAX09_01530: zinc ABC transporter substrate-binding protein [K09815]
- AAX09_01515: DNA repair protein [K09816]
- AAX09_01520: zinc ABC transporter ATP-binding protein [K09817; EC 7.2.2.20]
- AAX09_01850: iron-binding protein [K11604]
- AAX09_01860: membrane protein [K11605]
- AAX09_01865: iron ABC transporter permease [K11606]
- AAX09_02785: cell division protein FtsX [K09808]
- AAX09_02790: lipoprotein ABC transporter ATP-binding protein [K09810; EC 7.6.2.-]
- AAX09_01400: hypothetical protein [K02196]
- AAX09_01395: heme ABC transporter permease [K02195]
- AAX09_06955: ABC transporter permease [K02194]
- AAX09_06960: heme ABC transporter ATPase [K02193; EC 7.6.2.5]
- AAX09_00245: ABC transporter permease [K07091]
- AAX09_00250: ABC transporter permease [K11720]
- AAX09_05295: hypothetical protein [K06861; EC 7.5.2.5]
- AAX09_05710: lipid transporter ATP-binding/permease [K11085; EC 7.5.2.6]
- AAX09_02655: peptidase C39 [K11004]
- AAX09_00055: multidrug ABC transporter ATP-binding protein [K18893]
- AAX09_04995: hypothetical protein [K16012]
- AAX09_05000: cysteine ABC transporter [K16013]
- AAX09_05840: macrolide transporter [K05685; EC 7.6.2.-]
- AAX09_10105: ABC transporter [K18231]

Compounds on the reference map, across all species
Orthophosphate; L-Glutamate; D-Glucose; Heme; Manganese; Glycine; Zinc cation; L-Alanine; L-Lysine; L-Aspartate; Glutathione; Sulfate; L-Arginine; L-Glutamine; L-Serine; Copper; L-Ornithine; L-Phenylalanine; Urea; Nitrite; Sucrose; sn-Glycerol 3-phosphate; D-Fructose; Oligopeptide; Dipeptide; Choline; Glycerol; Biotin; D-Ribose; L-Leucine; Putrescine; L-Histidine; myo-Inositol; N-Acetyl-D-glucosamine; L-Proline; L-Amino acid; D-Mannose; Cobalt ion; D-Xylose; L-Valine; Cellobiose; L-Threonine; Maltose; Adenosine; Lactose; Nitrate; Taurine; Riboflavin; L-Arabinose; HCO3-; Nickel; Inosine; Uridine; Spermidine; Thiosulfate; Deoxyguanosine; D-Galacturonate; Lipopolysaccharide; Thiamine; Xylitol; Guanosine; Mannitol; L-Isoleucine; 5-Aminolevulinate; Pectate; Cytidine; Carnitine; L-Cystine; Raffinose; Erythritol; Deoxyuridine; Deoxyadenosine; Betaine; D-Sorbitol; D-Methionine; Phospholipid; Deoxycytidine; Choline sulfate; Cyclomaltodextrin; alpha,alpha-Trehalose; Orthophosphoric monoester; Hydroxyproline; Inositol 1-phosphate; 4-Trimethylammoniobutanoate; 4-Amino-5-hydroxymethyl-2-methylpyrimidine; Sodium cation; Cyanate; D-Allose; Phthalate; Xylobiose; Bacitracin; Chitobiose; Nopaline; D-Rhamnose; Xanthosine; Lipoprotein; Maltotriose; Maltodextrin; Oleandomycin; Isomaltotriose; Digalacturonate; 2-Aminoethylphosphonate; Galactose oligosaccharide; Methyl beta-D-galactoside; (E)-4-(Trimethylammonio)but-2-enoate; Octopine; Ciprofloxacin; Melibiose; Deoxyinosine; Vitamin B12; Fe(III)hydroxamate; Fe(III)dicitrate; Fe-enterobactin; Molybdate; Norfloxacin; Capsular polysaccharide; Lipo-oligosaccharide; Teichoic acid; Hemine; Sparfloxacin; Moxifloxacin; Polymyxin B; Colistin sulfate; Fe2+; Fe3+; Alkanesulfonate; Coelichelin; AI-2; Mannopine; Nickel(2+); N-Formyl-4-amino-5-aminomethyl-2-methylpyrimidine; alpha-1,5-L-Arabinobiose; alpha-1,5-L-Arabinotriose; alpha-1,5-L-Arabinotetraose; Aldotetraouronic acid; Tungstate; D-Galactofuranose; S-Methyl-L-cysteine; Maltotetraose
